UMP biosynthesis via de novo pathway in Polystyrenella longa

Class: Pyrimidine metabolism. Proteins placed by automatic annotation (unreviewed entries).

Sub-pathway: (S)-dihydroorotate from bicarbonate
Step 1 of 3: carbamoyl-phosphate synthase (glutamine-hydrolyzing) (EC 6.3.5.5); glutaminase (EC 3.5.1.2). Genes: carA (Pla110_16130, A0A518CKZ1)
  hydrogencarbonate + L-glutamine + 2 ATP + H2O = carbamoyl phosphate + L-glutamate + 2 ADP + phosphate + 2 H(+) [RHEA:18633]
  L-glutamine + H2O = L-glutamate + NH4(+) [RHEA:15889]
Step 1 of 3: carbamoyl-phosphate synthase (glutamine-hydrolyzing) (EC 6.3.5.5); carbamoyl-phosphate synthase (ammonia) (EC 6.3.4.16). Genes: carB (Pla110_00210, A0A518CGG7)
  hydrogencarbonate + L-glutamine + 2 ATP + H2O = carbamoyl phosphate + L-glutamate + 2 ADP + phosphate + 2 H(+) [RHEA:18633]
  hydrogencarbonate + NH4(+) + 2 ATP = carbamoyl phosphate + 2 ADP + phosphate + 2 H(+) [RHEA:18029]
Step 2 of 3: aspartate carbamoyltransferase (EC 2.1.3.2). Genes: pyrB (Pla110_31100, A0A518CQ70)
  carbamoyl phosphate + L-aspartate = N-carbamoyl-L-aspartate + phosphate + H(+) [RHEA:20013]
Step 3 of 3: dihydroorotase (EC 3.5.2.3). Genes: pyrC_1 (Pla110_31090, A0A518CQ66)
  (S)-dihydroorotate + H2O = N-carbamoyl-L-aspartate + H(+) [RHEA:24296]

Sub-pathway: UMP from orotate
Step 1 of 2: orotate phosphoribosyltransferase (EC 2.4.2.10). Genes: pyrE (Pla110_00370, A0A518CGI3)
  orotidine 5'-phosphate + diphosphate = orotate + 5-phospho-alpha-D-ribose 1-diphosphate [RHEA:10380]
Step 2 of 2: orotidine-5'-phosphate decarboxylase (EC 4.1.1.23). Genes: pyrF (Pla110_30920, A0A518CQ52)
  orotidine 5'-phosphate + H(+) = UMP + CO2 [RHEA:11596]

Not placed at a step:
Member. Genes: pyrD_1 (Pla110_22860, A0A518CMW1)
  (S)-dihydroorotate + A = orotate + AH2 [RHEA:18073]
Other members. Genes: pyrD_2 (Pla110_26720, A0A518CNY2)
